UDP-alpha-D-glucuronate biosynthesis in Oreochromis niloticus

Class: Nucleotide-sugar biosynthesis. Proteins placed by automatic annotation (unreviewed entries).

Sub-pathway: UDP-alpha-D-glucuronate from UDP-alpha-D-glucose
Step 1 of 1: UDP-glucose 6-dehydrogenase (EC 1.1.1.22). Genes: ugdh (A0A669C260)
  UDP-alpha-D-glucose + 2 NAD(+) + H2O = UDP-alpha-D-glucuronate + 2 NADH + 3 H(+) [RHEA:23596]
